Pathway: Nicotinate and nicotinamide metabolism - Tetranychus urticae (two-spotted spider mite)
KEGG pathway tut00760
Organism: Tetranychus urticae (two-spotted spider mite) (Eukaryotes > Animals > other Arthropods > Chelicerates)
Projected from a reference pathway through KEGG orthologs, so not all of it need apply to this organism.
Class: Metabolism > Metabolism of cofactors and vitamins

[Reactions]
* Quinolinate => Nicotinate D-ribonucleotide. Nicotinate D-ribonucleotide + Diphosphate + CO2 <=> Quinolinate + 5-Phospho-alpha-D-ribose 1-diphosphate (R03348, EC 2.4.2.19). Catalysed by nicotinate-nucleotide pyrophosphorylase (carboxylating): 107368595, 107368635.
* Deamino-NAD+ => NAD+. ATP + Deamino-NAD+ + L-Glutamine + H2O <=> AMP + Diphosphate + NAD+ + L-Glutamate (R00257, EC 6.3.5.1). Catalysed by NAD+ synthase (glutamine-hydrolysing): Nadsyn (107359750).
* Nicotinate D-ribonucleotide <=> Nicotinate. Nicotinate D-ribonucleotide + Diphosphate + ADP + Orthophosphate <=> Nicotinate + 5-Phospho-alpha-D-ribose 1-diphosphate + ATP + H2O + H+ (R01724, EC 6.3.4.21). Catalysed by nicotinate phosphoribosyltransferase: Naprt (107364476).
* Nicotinate D-ribonucleotide => Nicotinate D-ribonucleoside. Nicotinate D-ribonucleotide + H2O <=> Nicotinate D-ribonucleoside + Orthophosphate (R03346, EC 3.1.3.5). Catalysed by 5'-nucleotidase: 107372105, 107365897.
* Nicotinate D-ribonucleoside <=> Nicotinate. Nicotinate D-ribonucleoside + Orthophosphate <=> Nicotinate + alpha-D-Ribose 1-phosphate + H+ (R02295, EC 2.4.2.1). Catalysed by purine-nucleoside phosphorylase: 107367321.
* Nicotinate D-ribonucleoside => Nicotinate D-ribonucleotide. Nicotinate D-ribonucleotide + ADP <=> Nicotinate D-ribonucleoside + ATP (R03347, EC 2.7.1.173). Catalysed by nicotinamide/nicotinate riboside kinase: 107359510.
* NAD+ => Nicotinamide. NAD+ + H2O <=> Nicotinamide + ADP-ribose (R00102, EC 3.2.2.6). Catalysed by NAD(+) hydrolase SARM1: Sarm (107363381).
* NAD+ => NADP+. ATP + NAD+ <=> ADP + NADP+ (R00104, EC 2.7.1.23). Catalysed by NAD+ kinase: 107359036, Nadk2 (107369533), 107368122.
* NAD+ => Nicotinamide. NAD+ + Histone N6-acetyl-L-lysine + H2O <=> Nicotinamide + Histone-L-lysine + O-Acetyl-ADP-ribose + H+ (R10633, EC 2.3.1.286). Catalysed by NAD-dependent protein deacetylase sirtuin 1: 107366214; NAD-dependent protein deacetylase/lipoamidase sirtuin 4: 107370104; NAD-dependent protein deacetylase sirtuin 5: 107362555; NAD-dependent protein deacetylase sirtuin 6: 107372288.
* NAD+ => Nicotinamide. NAD+ + Protein N6-acetyl-L-lysine + H2O <=> Nicotinamide + Protein lysine + O-Acetyl-ADP-ribose + H+ (R10634, EC 2.3.1.286). Catalysed by NAD-dependent protein deacetylase sirtuin 1: 107366214; NAD-dependent protein deacetylase/lipoamidase sirtuin 4: 107370104; NAD-dependent protein deacetylase sirtuin 5: 107362555; NAD-dependent protein deacetylase sirtuin 6: 107372288.
* Nicotinamide D-ribonucleotide => Nicotinamide-beta-riboside. Nicotinamide D-ribonucleotide + H2O <=> Nicotinamide-beta-riboside + Orthophosphate (R02323, EC 3.1.3.5). Catalysed by 5'-nucleotidase: 107372105, 107365897.
* Nicotinamide-beta-riboside <=> Nicotinamide. Nicotinamide-beta-riboside + Orthophosphate <=> Nicotinamide + alpha-D-Ribose 1-phosphate (R02294, EC 2.4.2.1). Catalysed by purine-nucleoside phosphorylase: 107367321.
* Nicotinamide-beta-riboside => Nicotinamide D-ribonucleotide. ATP + Nicotinamide-beta-riboside <=> ADP + Nicotinamide D-ribonucleotide (R02324, EC 2.7.1.22). Catalysed by nicotinamide/nicotinate riboside kinase: 107359510.
